Organism: Mycobacterium bourgelatii. Proteins placed by automatic annotation (unreviewed entries).

Sub-pathway: D-ribose 5-phosphate from D-ribulose 5-phosphate (non-oxidative stage)
Step 1 of 1: ribose-5-phosphate isomerase (EC 5.3.1.6). Genes: rpiB (MBOU_38840, A0A7I9YTH5)
  aldehydo-D-ribose 5-phosphate = D-ribulose 5-phosphate [RHEA:14657]

Sub-pathway: D-glyceraldehyde 3-phosphate and beta-D-fructose 6-phosphate from D-ribose 5-phosphate and D-xylulose 5-phosphate (non-oxidative stage)
Step 2 of 3: transaldolase (EC 2.2.1.2). Genes: tal (MBOU_22050, A0A7I9YNT1)
  D-sedoheptulose 7-phosphate + D-glyceraldehyde 3-phosphate = D-erythrose 4-phosphate + beta-D-fructose 6-phosphate [RHEA:17053]

Sub-pathway: D-ribulose 5-phosphate from D-glucose 6-phosphate (oxidative stage)
Step 1 of 3: glucose-6-phosphate dehydrogenase (NADP(+)) (EC 1.1.1.49); glucose-6-phosphate dehydrogenase [NAD(P)(+)] (EC 1.1.1.363). Genes: zwf2 (MBOU_22040, A0A7I9YNK2), zwf (MBOU_29460, A0A7I9YQF3), zwf1 (MBOU_44380, A0A7I9YUZ2)
  D-glucose 6-phosphate + NADP(+) = 6-phospho-D-glucono-1,5-lactone + NADPH + H(+) [RHEA:15841]
Step 2 of 3: 6-phosphogluconolactonase (EC 3.1.1.31). Genes: pgl (MBOU_22020, A0A7I9YNA6)
  6-phospho-D-glucono-1,5-lactone + H2O = 6-phospho-D-gluconate + H(+) [RHEA:12556]
Step 3 of 3: phosphogluconate dehydrogenase (NADP(+)-dependent, decarboxylating) (EC 1.1.1.44). Genes: gnd (MBOU_27480, A0A7I9YPU9)
  6-phospho-D-gluconate + NADP(+) = D-ribulose 5-phosphate + CO2 + NADPH [RHEA:10116]

Pathway: pentose phosphate pathway (carbohydrate degradation) in Mycobacterium bourgelatii.
